Organism: Citrus sinensis
Source: SweetorangeCyc enzyme list, placed on PMN pathways by enzyme name (computationally predicted pathway/genome database)

Reactions in order:
1. 5 H+ [in] + NADH [in] + a ubiquinone <=> 4 H+ [out] + NAD+ [in] + a ubiquinol (EC 7.1.1.2; location: inner membrane (sensu Gram-negative Bacteria))
   enzyme: NADH:ubiquinone oxidoreductase, encoded by ORANGE1.1G009310M.G, ORANGE1.1G041537M.G, ORANGE1.1G045826M.G, ORANGE1.1G046865M.G, ORANGE1.1G010845M.G, ORANGE1.1G013546M.G, ORANGE1.1G007975M.G, ORANGE1.1G022896M.G
   enzyme: NADH:ubiquinone oxidoreductase (H+-transporting), encoded by ORANGE1.1G034787M.G, ORANGE1.1G027264M.G, ORANGE1.1G035316M.G, ORANGE1.1G042606M.G, ORANGE1.1G029470M.G, ORANGE1.1G024224M.G, ORANGE1.1G004627M.G, ORANGE1.1G011427M.G, ORANGE1.1G036052M.G, ORANGE1.1G035807M.G, ORANGE1.1G030948M.G, ORANGE1.1G022828M.G, ORANGE1.1G041751M.G, ORANGE1.1G035183M.G, ORANGE1.1G034267M.G, ORANGE1.1G035185M.G, ORANGE1.1G034827M.G, ORANGE1.1G042797M.G, ORANGE1.1G047628M.G, ORANGE1.1G035376M.G, ORANGE1.1G034138M.G, ORANGE1.1G037421M.G, ORANGE1.1G043542M.G, ORANGE1.1G030140M.G, ORANGE1.1G034789M.G, ORANGE1.1G044735M.G, ORANGE1.1G032997M.G, ORANGE1.1G035766M.G, ORANGE1.1G044560M.G, ORANGE1.1G039842M.G, ORANGE1.1G031786M.G, ORANGE1.1G024153M.G, ORANGE1.1G017772M.G
2. 2 ubiquinol + dioxygen [in] => 2 ubiquinone + 2 H2O [in] (EC 1.10.3.11)
   enzyme: ubiquinol:oxygen oxidoreductase, encoded by ORANGE1.1G041195M.G, ORANGE1.1G018864M.G, ORANGE1.1G019765M.G, ORANGE1.1G037339M.G, ORANGE1.1G020532M.G
3. a ubiquinone + succinate [in] => a ubiquinol + fumarate [in] (EC 1.3.5.1; location: inner membrane (sensu Gram-negative Bacteria))
   enzyme: succinate:quinone oxidoreductase, encoded by ORANGE1.1G031724M.G, ORANGE1.1G034253M.G

Genes (48): ORANGE1.1G009310M.G, ORANGE1.1G034787M.G, ORANGE1.1G041537M.G, ORANGE1.1G045826M.G, ORANGE1.1G027264M.G, ORANGE1.1G035316M.G, ORANGE1.1G042606M.G, ORANGE1.1G029470M.G, ORANGE1.1G024224M.G, ORANGE1.1G004627M.G, ORANGE1.1G011427M.G, ORANGE1.1G036052M.G, ORANGE1.1G035807M.G, ORANGE1.1G030948M.G, ORANGE1.1G022828M.G, ORANGE1.1G041751M.G, ORANGE1.1G035183M.G, ORANGE1.1G034267M.G, ORANGE1.1G035185M.G, ORANGE1.1G034827M.G, ORANGE1.1G042797M.G, ORANGE1.1G047628M.G, ORANGE1.1G035376M.G, ORANGE1.1G034138M.G, ORANGE1.1G046865M.G, ORANGE1.1G037421M.G, ORANGE1.1G043542M.G, ORANGE1.1G030140M.G, ORANGE1.1G034789M.G, ORANGE1.1G044735M.G, ORANGE1.1G010845M.G, ORANGE1.1G032997M.G, ORANGE1.1G013546M.G, ORANGE1.1G007975M.G, ORANGE1.1G035766M.G, ORANGE1.1G044560M.G, ORANGE1.1G039842M.G, ORANGE1.1G031786M.G, ORANGE1.1G024153M.G, ORANGE1.1G022896M.G, ORANGE1.1G017772M.G, ORANGE1.1G041195M.G, ORANGE1.1G018864M.G, ORANGE1.1G019765M.G, ORANGE1.1G037339M.G, ORANGE1.1G020532M.G, ORANGE1.1G031724M.G, ORANGE1.1G034253M.G

This is the pathway aerobic respiration III (alternative oxidase pathway)

Identifier: PWY-4302
Synonyms: aerobic respiration -- electron donor III; alternative oxidase pathway
Pathway class: Aerobic Respiration; Electron Transfer Chains
Evidence in the reference record: computational

Summary (from the reference record of this pathway):
The alternative terminal oxidase pathway is found in the mitochondrial respiratory chain of plants (also known as the electron transport chain, or ETC), as well as some fungi and protists [PMID 9349280, 9426242, 12228600, 10981696, 11405094], but is absent from animal mitochondria. Unlike the cytochrome respiratory pathway (see aerobic respiration I (cytochrome c)), the alternative pathway is not coupled to synthesis of ATP and is not inhibited by cyanide. It is however inhibited by substituted hydroxamic acids such as salicylhydroxamic acid (SHAM) and n-propyl-gallate. Alternative oxidase (AOX) activity was first described as oxygen consumption in the presence of cyanide from the study of lily pollen and was later found in high levels in the thermogenic inflorescences of the unusual group of plants belonging to the family Araceae. In this family AOX allows rapid, uncoupled respiration, leading to a characteristic heating of the inflorescence. This process, also known as thermogenesis, uses the heat produced during flowering to volatize a compound that attracts pollinating insects. In other, more typical plant species, AOX activity has been proposed to be involved in response to oxidative stress. There, AOX would be used to minimize the formation of reactive oxygen species by preventing the overreduction of the ETC. The pathway has drawn special interest as a target for anti-parasite therapeutics since it was shown to play a key role in the respiration of the trypanosome, better known as the causative agent of African sleeping sickness [PMID 7581322]. The alternative pathway branches from the cytochrome pathway in the inner mitochondrial membrane at the ubiquinone pool and passes electrons to a single terminal oxidase, the alternative oxidase. This protein reduces molecular oxygen to water in a single four-electron transfer step. The electron transport through the alternative oxidase from ubiquinone to water does not contribute to the transmembrane potential and wastes two of the three coupling sites that are part of the cytochrome pathway. Some energy production is nevertheless achieved through the phosphorylating potential of NADH dehydrogenase (complex I) [PMID 15012279]. Note: The existence of this pathway in poplar has been computationally predicted. A preliminary review by a curator, based on various criteria, indicates that the pathway might be relevant in poplar. Nevertheless, the existence of this pathway in poplar has not been experimentally verified. For more information on the pathway please refer to the corresponding PlantCyc pathway linked to this page.
